Organism: Humulus lupulus
Source: HopCyc enzyme list, placed on PMN pathways by enzyme name (computationally predicted pathway/genome database)

Reaction steps:
1. L-aspartate + IMP + GTP => adenylosuccinate + phosphate + GDP + 2 H+ (EC 6.3.4.4)
   enzyme: adenylosuccinate synthetase, encoded by 003090F.G12, 004022F.G10, 005549F.G6, 005263F.G2
2. adenylosuccinate => AMP + fumarate (EC 4.3.2.2)
   enzyme: adenylosuccinate lyase, encoded by 000848F.G16, 000645F.G21
3. ATP + AMP <=> 2 ADP (EC 2.7.4.3)
   enzyme: adenylate kinase, encoded by 010876F.G1, 000623F.G14, 001306F.G17, 009350F.G4, 003887F.G13, 001559F.G38, 000537F.G69, 003741F.G16, 003964F.G8, 000655F.G35, 008482F.G3, 001129F.G34, 000737F.G6, 000097F.G16, 000633F.G3, 000118F.G13, 000378F.G7, 000544F.G16, 002029F.G8

Genes (25): 003090F.G12, 004022F.G10, 005549F.G6, 005263F.G2, 000848F.G16, 000645F.G21, 010876F.G1, 000623F.G14, 001306F.G17, 009350F.G4, 003887F.G13, 001559F.G38, 000537F.G69, 003741F.G16, 003964F.G8, 000655F.G35, 008482F.G3, 001129F.G34, 000737F.G6, 000097F.G16, 000633F.G3, 000118F.G13, 000378F.G7, 000544F.G16, 002029F.G8

This is the pathway adenosine ribonucleotides de novo biosynthesis

Identifier: PWY-7219
Pathway class: Purine Riboucleotide De Novo Biosynthesis
Part of: superpathway of purine nucleotides de novo biosynthesis I; superpathway of adenosine nucleotides de novo biosynthesis I
Linked pathways: IMP -> Inosine-5'-phosphate Biosynthesis; L-aspartate -> L-aspartate biosynthesis; ADP -> ATP biosynthesis -> adenosine deoxyribonucleotides de novo biosynthesis I
Evidence in the reference record: experimental

Summary (from the reference record of this pathway):
The first purine nucleotide that is synthesized de novo is IMP (IMP). IMP is converted to adenylo-succinate by the enzyme adenylosuccinate synthetase, and the later is converted to the first adenosine nucleotide, AMP (AMP), by the action of adenylosuccinate lyase. AMP is phosphorylated to ADP and subsequently to ATP. The first reaction is catalyzed by adenylate kinase. Reactions that convert ADP to ATP are numerous and found in multiple pathways, including fueling pathways such as anaerobic respiration, TCA-cycle based aerobic respiration, fermentation, and glycolysis. However, a major source for this conversion is the ATP synthase complex, which is membrane bound and utilizes the proton gradient across membranes to phosphorylate ADP. This is the reaction depicted in this pathway. ADP can also be converted to the deoxy form. In bacterial systems genetic studies indicate that the majority of de novo purine biosynthetic genes are unlinked but may act as a single unit of regulation controlled by the `purR' repressor protein [PMID 2404765].
